EMBL GEMs Leifsonia xyli 356 LXYL: Transport
Organism: Leifsonia xyli 356 LXYL
75 reactions and 54 genes.
The model file names no subsystems; reactions are grouped by the subsystem or pathway that their identifiers have in BiGG, VMH, KEGG or MetaCyc, so a group may be only a fragment of its pathway.

reaction | equation | compartment | EC | gene rule | PMID
2 Phosphoglycolate transport inout via proton symport | H+ [extracellular space] + 2-Phosphoglycolate [extracellular space] <-> 2-Phosphoglycolate [cytosol] + H+ [cytosol] | several | - | - | -
4 aminobenzoate extracellular to cytosol | 4-Aminobenzoate [extracellular space] <-> 4-Aminobenzoate [cytosol] | several | - | - | -
Acetoin transport via ABC system | ATP [cytosol] + H2O [cytosol] + R Acetoin [extracellular space] -> ADP [cytosol] + H+ [cytosol] + Phosphate [cytosol] + R Acetoin [cytosol] | several | - | - | -
Adenosine transport in via proton symport | Adenosine [extracellular space] + H+ [extracellular space] -> Adenosine [cytosol] + H+ [cytosol] | several | - | WP_048681872.1 | -
Agmatine/putrescine antiporter (periplasm) | Putrescine [cytosol] + Agmatine [periplasm] <-> Agmatine [cytosol] + Putrescine [periplasm] | several | - | WP_082156801.1 | -
L-arabinose transport via proton symport | L-Arabinose [extracellular space] + H+ [extracellular space] <-> L-Arabinose [cytosol] + H+ [cytosol] | several | - | WP_048682080.1 | -
L asparagine reversible transport via proton symport | L-Asparagine [extracellular space] + H+ [extracellular space] <-> L-Asparagine [cytosol] + H+ [cytosol] | several | - | WP_048681953.1 or WP_048681969.1 | -
L aspartate reversible transport via proton symport | L-Aspartate [extracellular space] + H+ [extracellular space] <-> L-Aspartate [cytosol] + H+ [cytosol] | several | - | WP_048679444.1 | -
Beta Alanine transport in via proton symport | Beta-Alanine [extracellular space] + H+ [extracellular space] -> Beta-Alanine [cytosol] + H+ [cytosol] | several | - | WP_048683184.1 or WP_048683284.1 | -
R R  butanediol transport | R R 2 3 Butanediol [cytosol] <-> R R 2 3 Butanediol [extracellular space] | several | - | - | -
Choline transport via ABC system | ATP [cytosol] + H2O [cytosol] + Choline [extracellular space] -> ADP [cytosol] + Choline [cytosol] + H+ [cytosol] + Phosphate [cytosol] | several | - | WP_048682208.1 and WP_048682210.1 and WP_048682213.1 and WP_048682217.1 | -
Chloride transport via proton antiport (2:1) (periplasm) | H+ [cytosol] + 2 Chloride [extracellular space] <-> 2 Chloride [cytosol] + H+ [extracellular space] | several | - | - | -
L-carnitine transport via ABC system | ATP [cytosol] + H2O [cytosol] + L-Carnitine [extracellular space] -> ADP [cytosol] + L-Carnitine [cytosol] + H+ [cytosol] + Phosphate [cytosol] | several | - | WP_048682208.1 and WP_048682210.1 and WP_048682213.1 and WP_048682217.1 | -
Cytosine transport in via proton symport | Cytosine [extracellular space] + H+ [extracellular space] -> Cytosine [cytosol] + H+ [cytosol] | several | - | WP_048681872.1 | -
Cys Gly transport in via symport | Cys-Gly [extracellular space] + H+ [extracellular space] -> Cys-Gly [cytosol] + H+ [cytosol] | several | - | - | -
Diacetyl transport out via proton antiport | H+ [extracellular space] + Diacetyl [cytosol] -> H+ [cytosol] + Diacetyl [extracellular space] | several | - | - | -
D-alanine transport via proton symport | D-Alanine [extracellular space] + H+ [extracellular space] <-> D-Alanine [cytosol] + H+ [cytosol] | several | - | WP_048680908.1 or WP_048682236.1 or WP_082156801.1 | -
D-serine transport via proton symport | H+ [extracellular space] + D-Serine [extracellular space] <-> H+ [cytosol] + D-Serine [cytosol] | several | - | WP_048680908.1 or WP_082156801.1 | -
Iron (II) transport via ABC system | ATP [cytosol] + H2O [cytosol] + Fe2+ [extracellular space] -> ADP [cytosol] + Fe2+ [cytosol] + H+ [cytosol] + Phosphate [cytosol] | several | - | - | -
Folate transport via proton simport | H+ [extracellular space] + Folate [extracellular space] <-> H+ [cytosol] + Folate [cytosol] | several | - | - | -
D-fructose transport via PEP:Pyr PTS | Phosphoenolpyruvate [cytosol] + D-Fructose [extracellular space] -> D-Fructose 1-phosphate [cytosol] + Pyruvate [cytosol] | several | - | WP_048679739.1 | -
D-fructose transport in via proton symport (periplasm) | D-Fructose [periplasm] + H+ [periplasm] -> D-Fructose [cytosol] + H+ [cytosol] | several | - | WP_048682358.1 | -
Fumarate reversible transport via symport | Fumarate [extracellular space] + H+ [extracellular space] <-> Fumarate [cytosol] + H+ [cytosol] | several | - | WP_048678938.1 or WP_082156598.1 | -
D galactose transport in via proton symport | D-Galactose [extracellular space] + H+ [extracellular space] -> D-Galactose [cytosol] + H+ [cytosol] | several | - | WP_048682080.1 | -
D-galacturonate transport via proton symport, reversible | D-Galacturonate [extracellular space] + H+ [extracellular space] <-> D-Galacturonate [cytosol] + H+ [cytosol] | several | - | WP_048683104.1 or WP_082156862.1 | -
D gluconate transport via proton symport | H+ [extracellular space] + D Gluconate [extracellular space] -> H+ [cytosol] + D Gluconate [cytosol] | several | - | WP_048678452.1 | -
D-gluconate transport via proton symport, reversible | D-Gluconate [extracellular space] + H+ [extracellular space] <-> D-Gluconate [cytosol] + H+ [cytosol] | several | - | WP_048683148.1 | -
D-glucose transport via PEP:Pyr PTS | Phosphoenolpyruvate [cytosol] + D-Glucose [extracellular space] -> D-Glucose 6-phosphate [cytosol] + Pyruvate [cytosol] | several | - | WP_048681908.1 and WP_053090003.1 | -
D-glucuronate transport via proton symport, reversible | D-Glucuronate [extracellular space] + H+ [extracellular space] <-> D-Glucuronate [cytosol] + H+ [cytosol] | several | - | WP_048683104.1 or WP_082156862.1 | -
L-glutamine transport via ABC system | ATP [cytosol] + H2O [cytosol] + L-Glutamine [extracellular space] -> ADP [cytosol] + L-Glutamine [cytosol] + H+ [cytosol] + Phosphate [cytosol] | several | 3.6.3.21 | WP_048683915.1 and WP_048683917.1 and WP_048683921.1 | -
L glutamate transport via proton symport  reversible | L-Glutamate [extracellular space] + H+ [extracellular space] <-> L-Glutamate [cytosol] + H+ [cytosol] | several | - | WP_048679444.1 | -
Na+/glutamate symport | L-Glutamate [extracellular space] + Sodium [extracellular space] -> L-Glutamate [cytosol] + Sodium [cytosol] | several | - | WP_048679444.1 | -
Glycine betaine transport via ABC system | ATP [cytosol] + H2O [cytosol] + Glycine betaine [extracellular space] -> ADP [cytosol] + Glycine betaine [cytosol] + H+ [cytosol] + Phosphate [cytosol] | several | - | WP_048682208.1 and WP_048682210.1 and WP_048682213.1 and WP_048682217.1 | -
Glycine betaine transport via proton symport, reversible | Glycine betaine [extracellular space] + H+ [extracellular space] <-> Glycine betaine [cytosol] + H+ [cytosol] | several | - | WP_053089971.1 or WP_082156789.1 | -
Glycerol transport via uniport (facilitated diffusion) | Glycerol [extracellular space] -> Glycerol [cytosol] | several | - | WP_065424217.1 | -
Bicarbonate transport via ABC | ATP [cytosol] + H2O [cytosol] + Bicarbonate [extracellular space] -> ADP [cytosol] + H+ [cytosol] + Bicarbonate [cytosol] + Phosphate [cytosol] | several | - | - | -
Hexadecanoate transport via proton symport | H+ [periplasm] + Hexadecanoate (n-C16:0) [periplasm] -> H+ [cytosol] + Hexadecanoate (n-C16:0) [cytosol] | several | - | WP_048683773.1 | -
L histidine reversible transport via proton symport | H+ [extracellular space] + L-Histidine [extracellular space] <-> H+ [cytosol] + L-Histidine [cytosol] | several | - | WP_082156801.1 | -
L isoleucine reversible transport via proton symport | H+ [extracellular space] + L-Isoleucine [extracellular space] <-> H+ [cytosol] + L-Isoleucine [cytosol] | several | - | WP_053090054.1 | -
Inosine transport in via proton symport | H+ [extracellular space] + Inosine [extracellular space] -> H+ [cytosol] + Inosine [cytosol] | several | - | WP_048681872.1 | -
Inositol transport in via proton symport | H+ [extracellular space] + Myo-Inositol [extracellular space] <-> H+ [cytosol] + Myo-Inositol [cytosol] | several | - | WP_048681589.1 | -
L leucine reversible transport via proton symport | H+ [extracellular space] + L-Leucine [extracellular space] <-> H+ [cytosol] + L-Leucine [cytosol] | several | - | WP_053090054.1 | -
L malate reversible transport via proton symport | H+ [extracellular space] + L-Malate [extracellular space] <-> H+ [cytosol] + L-Malate [cytosol] | several | - | WP_048678938.1 or WP_082156598.1 | -
Mannotetraose transport via ABC transporter | ATP [cytosol] + H2O [cytosol] + Mannotetraose [extracellular space] -> ADP [cytosol] + H+ [cytosol] + Phosphate [cytosol] + Mannotetraose [cytosol] | several | - | - | -
L-methionine transport via ABC system | ATP [cytosol] + H2O [cytosol] + L-Methionine [extracellular space] -> ADP [cytosol] + H+ [cytosol] + L-Methionine [cytosol] + Phosphate [cytosol] | several | - | WP_048683858.1 and WP_048684071.1 and WP_082156919.1 | -
Magnesium transport in/out via permease (no H+) | Magnesium [extracellular space] -> Magnesium [cytosol] | several | - | WP_048680420.1 or WP_048681768.1 or WP_053090004.1 | -
Manganese transport via ABC system | ATP [cytosol] + H2O [cytosol] + Mn2+ [extracellular space] -> ADP [cytosol] + H+ [cytosol] + Mn2+ [cytosol] + Phosphate [cytosol] | several | 3.6.3.35 | WP_048680255.1 | -
Manganese transport in via proton symport | H+ [extracellular space] + Mn2+ [extracellular space] -> H+ [cytosol] + Mn2+ [cytosol] | several | - | WP_048681771.1 | -
Methanesulfonate transport via ABC system | ATP [cytosol] + H2O [cytosol] + Methanesulfonate [extracellular space] -> ADP [cytosol] + H+ [cytosol] + Methanesulfonate [cytosol] + Phosphate [cytosol] | several | - | - | -
Sodium proton antiporter (H:NA is 2) | Sodium [cytosol] + 2 H+ [extracellular space] -> 2 H+ [cytosol] + Sodium [extracellular space] | several | - | WP_048682228.1 | -
O-antigen unit (O5) translocase | H+ [periplasm] + Undecaprenyl diphosphate galactose-rhamnose-mannose-abequose-acetyl [cytosol] -> H+ [cytosol] + Undecaprenyl diphosphate galactose-rhamnose-mannose-abequose-acetyl [periplasm] | several | - | - | -
O-antigen unit (O5) translocase | Undecaprenyl diphosphate galactose-rhamnose-mannose-abequose-acetyl [periplasm] -> Undecaprenyl diphosphate galactose-rhamnose-mannose-abequose-acetyl [extracellular space] | several | - | - | -
L phenylalanine reversible transport via proton symport | H+ [extracellular space] + L-Phenylalanine [extracellular space] <-> H+ [cytosol] + L-Phenylalanine [cytosol] | several | - | WP_082156801.1 | -
Phosphate transport via ABC system | ATP [cytosol] + H2O [cytosol] + Phosphate [extracellular space] -> ADP [cytosol] + H+ [cytosol] + 2 Phosphate [cytosol] | several | 3.6.3.27 | WP_048681794.1 | -
L-proline transport via ABC system | ATP [cytosol] + H2O [cytosol] + L-Proline [extracellular space] -> ADP [cytosol] + H+ [cytosol] + Phosphate [cytosol] + L-Proline [cytosol] | several | - | WP_048682208.1 and WP_048682210.1 and WP_048682213.1 and WP_048682217.1 | -
QUINtex | Quinate [extracellular space] <-> Quinate [periplasm] | several | - | - | -
L serine reversible transport via proton symport | H+ [extracellular space] + L-Serine [extracellular space] <-> H+ [cytosol] + L-Serine [cytosol] | several | - | WP_048680908.1 or WP_082156801.1 | -
SKMt2 | H+ [extracellular space] + Shikimate [extracellular space] <-> H+ [cytosol] + Shikimate [cytosol] | several | - | WP_082156670.1 | -
Sulfate transport in via proton symport | H+ [extracellular space] + Sulfate [extracellular space] -> H+ [cytosol] + Sulfate [cytosol] | several | - | WP_082156599.1 | -
Taurine transport via ABC system | ATP [cytosol] + H2O [cytosol] + Taurine [extracellular space] -> ADP [cytosol] + H+ [cytosol] + Phosphate [cytosol] + Taurine [cytosol] | several | 3.6.3.36 | - | -
Thiamine transport via ABC system | ATP [cytosol] + H2O [cytosol] + Thiamin [extracellular space] -> ADP [cytosol] + H+ [cytosol] + Phosphate [cytosol] + Thiamin [cytosol] | several | - | - | -
L threonine reversible transport via proton symport | H+ [extracellular space] + L-Threonine [extracellular space] <-> H+ [cytosol] + L-Threonine [cytosol] | several | - | WP_053089961.1 | -
L tryptophan reversible transport via proton symport | H+ [extracellular space] + L-Tryptophan [extracellular space] <-> H+ [cytosol] + L-Tryptophan [cytosol] | several | - | WP_082156801.1 | -
L tyrosine reversible transport via proton symport | H+ [extracellular space] + L-Tyrosine [extracellular space] <-> H+ [cytosol] + L-Tyrosine [cytosol] | several | - | WP_082156801.1 | -
Uracil transport in via proton symport | H+ [extracellular space] + Uracil [extracellular space] -> H+ [cytosol] + Uracil [cytosol] | several | - | WP_048681513.1 | -
L valine reversible transport via proton symport | H+ [extracellular space] + L-Valine [extracellular space] <-> H+ [cytosol] + L-Valine [cytosol] | several | - | WP_053090054.1 | -
Xanthine transport in via proton symport | H+ [extracellular space] + Xanthine [extracellular space] -> H+ [cytosol] + Xanthine [cytosol] | several | - | WP_048678165.1 | -
D-xylose transport in via proton symport | H+ [extracellular space] + D-Xylose [extracellular space] -> H+ [cytosol] + D-Xylose [cytosol] | several | - | WP_048682080.1 | -
Zinc transport via ABC system | ATP [cytosol] + H2O [cytosol] + Zinc [extracellular space] -> ADP [cytosol] + H+ [cytosol] + Phosphate [cytosol] + Zinc [cytosol] | several | 3.6.3.5 | WP_048680255.1 | -
Calcium efflux  via ABC system | ATP [cytosol] + Calcium [cytosol] + H2O [cytosol] -> ADP [cytosol] + H+ [cytosol] + Phosphate [cytosol] + Calcium [extracellular space] | several | 3.6.3, 3.6.3.8 | WP_048684008.1 | -
Citrate transport in via Ca complex | Calcium [extracellular space] + Citrate [extracellular space] + H+ [extracellular space] -> Calcium [cytosol] + Citrate [cytosol] + H+ [cytosol] | several | - | WP_048682182.1 | -
Cobalt transport via ABC system | ATP [cytosol] + H2O [cytosol] + Co2+ [extracellular space] -> ADP [cytosol] + Co2+ [cytosol] + H+ [cytosol] + Phosphate [cytosol] | several | - | WP_048684075.1 and WP_082156931.1 | -
Cobalt (Co+2) transport via diffusion (extracellular to cytoplasm) | Co2+ [cytosol] <-> Co2+ [extracellular space] | several | - | WP_053090004.1 | -
Copper transport via ABC system | ATP [cytosol] + H2O [cytosol] + Cu2+ [extracellular space] -> ADP [cytosol] + Cu2+ [cytosol] + H+ [cytosol] + Phosphate [cytosol] | several | 3.6.3.4 | WP_048683182.1 | -
Copper export via ATPase | ATP [cytosol] + Cu2+ [cytosol] + H2O [cytosol] -> ADP [cytosol] + H+ [cytosol] + Phosphate [cytosol] + Cu2+ [extracellular space] | several | 3.6.3.4 | WP_048683182.1 or WP_048683809.1 | -

Genes: WP_048681872.1, WP_082156801.1, WP_048682080.1, WP_048681953.1, WP_048681969.1, WP_048679444.1, WP_048683184.1, WP_048683284.1, WP_048684008.1, WP_048682208.1, WP_048682210.1, WP_048682213.1, WP_048682217.1, WP_048682182.1, WP_048684075.1, WP_082156931.1, WP_053090004.1, WP_048683182.1, WP_048683809.1, WP_048680908.1, WP_048682236.1, WP_048679739.1, WP_048682358.1, WP_048678938.1, WP_082156598.1, WP_048683104.1, WP_082156862.1, WP_048678452.1, WP_048683148.1, WP_048681908.1, WP_053090003.1, WP_048683915.1, WP_048683917.1, WP_048683921.1, WP_053089971.1, WP_082156789.1, WP_065424217.1, WP_048683773.1, WP_053090054.1, WP_048681589.1, WP_048683858.1, WP_048684071.1, WP_082156919.1, WP_048680420.1, WP_048681768.1, WP_048680255.1, WP_048681771.1, WP_048682228.1, WP_048681794.1, WP_082156670.1, WP_082156599.1, WP_053089961.1, WP_048681513.1, WP_048678165.1